Tetrahydrofolate interconversion in Pseudothauera lacus

Class: One-carbon metabolism. Proteins placed by automatic annotation (unreviewed entries).

Member: glycine hydroxymethyltransferase (EC 2.1.2.1). Genes: glyA (C8261_11175, A0A2T4IED4)
  (6R)-5,10-methylene-5,6,7,8-tetrahydrofolate + glycine + H2O = (6S)-5,6,7,8-tetrahydrofolate + L-serine [RHEA:15481]
Member: methylenetetrahydrofolate reductase (NADH) (EC 1.5.1.54); methylenetetrahydrofolate reductase [NAD(P)H] (EC 1.5.1.20). Genes: metF (C8261_13895, A0A2T4ICN2)
  (6S)-5-methyl-5,6,7,8-tetrahydrofolate + NAD(+) = (6R)-5,10-methylene-5,6,7,8-tetrahydrofolate + NADH + H(+) [RHEA:19821]
Member: methenyltetrahydrofolate cyclohydrolase (EC 3.5.4.9); methylenetetrahydrofolate dehydrogenase (NADP(+)) (EC 1.5.1.5). Genes: folD (C8261_04430, A0A2T4IHR3)
  (6R)-5,10-methenyltetrahydrofolate + H2O = (6R)-10-formyltetrahydrofolate + H(+) [RHEA:23700]
  (6R)-5,10-methylene-5,6,7,8-tetrahydrofolate + NADP(+) = (6R)-5,10-methenyltetrahydrofolate + NADPH [RHEA:22812]
